Organism: Flavobacterium album. Proteins placed by automatic annotation (unreviewed entries).

Member: D-alanine--D-alanine ligase (EC 6.3.2.4). Genes: ddl (HYN59_09920, A0A2S1QYF1)
  2 D-alanine + ATP = D-alanyl-D-alanine + ADP + phosphate + H(+) [RHEA:11224]
Member: UDP-N-acetylmuramate dehydrogenase (EC 1.3.1.98). Genes: murB (HYN59_00225, A0A2S1QTD3), murB (HYN59_08320, A0A2S1QXJ6)
  UDP-N-acetyl-alpha-D-muramate + NADP(+) = UDP-N-acetyl-3-O-(1-carboxyvinyl)-alpha-D-glucosamine + NADPH + H(+) [RHEA:12248]
Member: glutamate racemase (EC 5.1.1.3). Genes: murI (HYN59_06630, A0A2S1QWV8)
  L-glutamate = D-glutamate [RHEA:12813]
Member: UDP-N-acetylmuramoyl-L-alanine--D-glutamate ligase (EC 6.3.2.9). Genes: murD (HYN59_01920, A0A2S1QU42)
  UDP-N-acetyl-alpha-D-muramoyl-L-alanine + D-glutamate + ATP = UDP-N-acetyl-alpha-D-muramoyl-L-alanyl-D-glutamate + ADP + phosphate + H(+) [RHEA:16429]
Member: UDP-N-acetylglucosamine 1-carboxyvinyltransferase (EC 2.5.1.7). Genes: murA (HYN59_00455, A0A2S1QTC5)
  phosphoenolpyruvate + UDP-N-acetyl-alpha-D-glucosamine = UDP-N-acetyl-3-O-(1-carboxyvinyl)-alpha-D-glucosamine + phosphate [RHEA:18681]
Member: UDP-N-acetylmuramate--L-alanine ligase (EC 6.3.2.8). Genes: murC (HYN59_01905, A0A2S1QUD5)
  UDP-N-acetyl-alpha-D-muramate + L-alanine + ATP = UDP-N-acetyl-alpha-D-muramoyl-L-alanine + ADP + phosphate + H(+) [RHEA:23372]
Member: UDP-N-acetylmuramoyl-L-alanyl-D-glutamate--2,6-diaminopimelate ligase (EC 6.3.2.13). Genes: murE (HYN59_01930, A0A2S1QU82)
  UDP-N-acetyl-alpha-D-muramoyl-L-alanyl-D-glutamate + meso-2,6-diaminopimelate + ATP = UDP-N-acetyl-alpha-D-muramoyl-L-alanyl-gamma-D-glutamyl-meso-2,6-diaminopimelate + ADP + phosphate + H(+) [RHEA:23676]
Member: peptidoglycan glycosyltransferase (EC 2.4.99.28). Genes: mtgA (HYN59_03310, A0A2S1QV26)
  [GlcNAc-(1->4)-Mur2Ac(oyl-L-Ala-gamma-D-Glu-L-Lys-D-Ala-D-Ala)](n)-di-trans,octa-cis-undecaprenyl diphosphate + beta-D-GlcNAc-(1->4)-Mur2Ac(oyl-L-Ala-gamma-D-Glu-L-Lys-D-Ala-D-Ala)-di-trans,octa-cis-undecaprenyl diphosphate = [GlcNAc-(1->4)-Mur2Ac(oyl-L-Ala-gamma-D-Glu-L-Lys-D-Ala-D-Ala)](n+1)-di-trans,octa-cis-undecaprenyl diphosphate + di-trans,octa-cis-undecaprenyl diphosphate + H(+) [RHEA:23708]
Member: UDP-N-acetylmuramoyl-tripeptide--D-alanyl-D-alanine ligase (EC 6.3.2.10). Genes: murF (HYN59_01630, A0A2S1QU36)
  D-alanyl-D-alanine + UDP-N-acetyl-alpha-D-muramoyl-L-alanyl-gamma-D-glutamyl-meso-2,6-diaminopimelate + ATP = UDP-N-acetyl-alpha-D-muramoyl-L-alanyl-gamma-D-glutamyl-meso-2,6-diaminopimeloyl-D-alanyl-D-alanine + ADP + phosphate + H(+) [RHEA:28374]
Member: phospho-N-acetylmuramoyl-pentapeptide-transferase (EC 2.7.8.13). Genes: mraY (HYN59_01925, A0A2S1QU93)
  UDP-N-acetyl-alpha-D-muramoyl-L-alanyl-gamma-D-glutamyl-meso-2,6-diaminopimeloyl-D-alanyl-D-alanine + di-trans,octa-cis-undecaprenyl phosphate = di-trans,octa-cis-undecaprenyl diphospho-N-acetyl-alpha-D-muramoyl-L-alanyl-D-glutamyl-meso-2,6-diaminopimeloyl-D-alanyl-D-alanine + UMP [RHEA:28386]
Member: undecaprenyldiphospho-muramoylpentapeptide beta-N-acetylglucosaminyltransferase (EC 2.4.1.227). Genes: murG (HYN59_01910, A0A2S1QU38)
  di-trans,octa-cis-undecaprenyl diphospho-N-acetyl-alpha-D-muramoyl-L-alanyl-D-glutamyl-meso-2,6-diaminopimeloyl-D-alanyl-D-alanine + UDP-N-acetyl-alpha-D-glucosamine = di-trans,octa-cis-undecaprenyl diphospho-[N-acetyl-alpha-D-glucosaminyl-(1->4)]-N-acetyl-alpha-D-muramoyl-L-alanyl-D-glutamyl-meso-2,6-diaminopimeloyl-D-alanyl-D-alanine + UDP + H(+) [RHEA:31227]
Other members. Genes: HYN59_00680 (A0A2S1QTG3), HYN59_06995 (A0A2S1QWV7), HYN59_13170 (A0A2S1R014), HYN59_15290 (A0A2S1R1D0)

Pathway: peptidoglycan biosynthesis (cell wall biogenesis) in Flavobacterium album.
